MapMan bin: Chromatin organisation > post-translational histone modification > histone acetylation > NuA4 histone acetyltransferase complex > TINTIN module > methylation reader component MRG
Species: Brassica rapa
Database: MapMan bin assignment (PLAZA 5.0)
Identifier: 12.3.1.1.3.2
Parent bin: Chromatin organisation > post-translational histone modification > histone acetylation > NuA4 histone acetyltransferase complex > TINTIN module

Genes assigned to this bin (2):
- BraA01t00160Z
- BraA09t42199Z
